# Cutin, suberine and wax biosynthesis - Mycobacterium pseudoshottsii
KEGG pathway mpse00073
Organism: Mycobacterium pseudoshottsii (Prokaryotes > Bacteria > Actinomycetota > Mycobacterium)
The steps and any description are KEGG's general ones. This genome's genes are matched to them by orthology.
Class: Metabolism > Lipid metabolism

## Reactions
* Long-chain acyl-CoA + Primary alcohol => Wax ester. Long-chain acyl-CoA + Long-chain alcohol <=> CoA + Wax ester (R13459, EC 2.3.1.75). Catalysed by wax synthase / diacylglycerol O-acyltransferase: MPSD_01980, tgs3 (MPSD_14920), tgs4_1 (MPSD_26580), MPSD_34060.
* Long-chain acyl-CoA => Long-chain alcohol. Long-chain acyl-CoA + 2 NADPH + 2 H+ <=> Long-chain alcohol + 2 NADP+ + CoA (R10104, EC 1.2.1.84). Catalysed by alcohol-forming fatty acyl-CoA reductase: acrA1 (MPSD_12980).
